Siroheme biosynthesis in Mycobacterium syngnathidarum

Class: Porphyrin-containing compound metabolism. Proteins placed by automatic annotation (unreviewed entries).

Sub-pathway: sirohydrochlorin from precorrin-2
Step 1 of 1: precorrin-2 dehydrogenase (EC 1.3.1.76). Genes: BKG61_06255 (A0A1Q9WA99)
  precorrin-2 + NAD(+) = sirohydrochlorin + NADH + 2 H(+) [RHEA:15613]
